Organism: Pseudonocardia autotrophica. Proteins placed by automatic annotation (unreviewed entries).

Member: purine-nucleoside phosphorylase (EC 2.4.2.1). Genes: punA (BG845_04664, A0A1Y2MSD3)
  a purine 2'-deoxy-D-ribonucleoside + phosphate = a purine nucleobase + 2-deoxy-alpha-D-ribose 1-phosphate [RHEA:36431]

Pathway: purine nucleoside salvage (purine metabolism) in Pseudonocardia autotrophica.
